One subsystem of Roseitalea-porphyridii (paromita98/RECONSTRUCTION-OF-GENOME-SCALE-METABOLIC-MODEL), a genome-scale metabolic model of Roseitalea porphyridii: 3 reactions and 6 genes.

1. Sarcosine:oxygen oxidoreductase (demethylating), EC 1.5.3.1
   H2O + O2 + Sarcosine → H2O2 + Glycine + Formaldehyde  (cytosol)

2. Creatinine iminohydrolase, EC 3.5.4.21
   H2O + H+ + Creatinine → NH3 + N-Methylhydantoin  (cytosol)
   Genes: NZ_CP036532_1_3161961_3163172

3. N-Methylimidazolidine-2,4-dione amidohydrolase (ATP-hydrolysing), EC 3.5.2.14
   2 H2O + ATP + N-Methylhydantoin → Phosphate + 2 H+ + ADP + N-Carbamoylsarcosine  (cytosol)
   Genes: (NZ_CP036532_1_2048254_2046284 or NZ_CP036532_1_2048676_2050709 or NZ_CP036532_1_3136200_3134170) and NZ_CP036532_1_204923_206623 and NZ_CP036532_1_3134117_3132420

Genes: NZ_CP036532_1_3161961_3163172, NZ_CP036532_1_2048254_2046284, NZ_CP036532_1_2048676_2050709, NZ_CP036532_1_3136200_3134170, NZ_CP036532_1_204923_206623, NZ_CP036532_1_3134117_3132420

Subsystem: creatinine degradation II